A KEGG organism pathway
Organism: Peromyscus maniculatus bairdii (prairie deer mouse) (Eukaryotes > Animals > Mammals > Rodents)
Genes are placed on KEGG's reference pathway by orthology. The organism may not use every step.
Only part of this genome's gene assignments is listed here.

Interactions and regulation (reference wiring, genes placed by orthology)
* Hhex acts indirectly on Pdx1.
* Pdx1 induces expression of Nr5a2.
* Onecut1 induces expression of Pdx1.
* Onecut1 induces expression of Hnf1b and Neurog3.
* Neurog3 induces expression of Nkx2-2, Pax6, Pax4 and Neurod1.
* Nkx2-2 acts indirectly on Nkx6-1.
* Hes1 inhibits Neurog3.
* Foxa2 induces expression of Pdx1.
* Pdx1 induces expression of Nkx6-1 and Hnf4a.
* Hnf4a induces expression of Pklr and Slc2a2.
* Mafa induces expression of Pdx1 and Ins.
* Pax6 induces expression of Pdx1, Gck and Ins.
* Hnf1a induces expression of Hnf4a, Hnf4g and Foxa3.
* Nkx2-2 induces expression of Ins and Gck.
* Neurod1 induces expression of Ins and Gck.

Genes
* Ins (102928305): insulin [K04526]
* Hes1 (102919966): hairy and enhancer of split 1 [K06054]
* Hnf4a (102905628): hepatocyte nuclear factor 4-alpha [K07292]
* Slc2a2 (102926564): MFS transporter, SP family, solute carrier family 2 (facilitated glucose transporter), member 2 [K07593]
* Pdx1 (102924634): insulin promoter factor 1 [K07594]
* Mafa (143269767): transcription factor MAFA [K07595]
* Hhex (102912223): homeobox protein HEX [K08024]
* Onecut1 (102916467): one cut domain, family member 1 (hepatocyte nuclear factor 6) [K08026]
* Nr5a2 (102908157): nuclear receptor subfamily 5 group A member 2 [K08027]
* Neurog3 (102924390): neurogenin 3 [K08028]
* Nkx2-2 (102913311): homeobox protein Nkx-2.2 [K08029]
* Nkx6-1 (102915334): homeobox protein Nkx-6.1 [K08030]
* Pax6 (102904097): paired box protein 6 [K08031]
* Pax4 (102918371): paired box protein 4 [K08032]
* Neurod1 (102927677): neurogenic differentiation factor 1 [K08033]
* Hnf1b (102910784): transcription factor 2, hepatocyte nuclear factor 1-beta [K08034]
* Foxa2 (102913943): forkhead box protein A2, hepatocyte nuclear factor 3-beta [K08035]
* Hnf1a (102906786): transcription factor 1, hepatocyte nuclear factor 1-alpha [K08036]
* Hnf4g (102918463): hepatocyte nuclear factor 4-gamma [K08037]
* Foxa3 (102913878): forkhead box protein A3, hepatocyte nuclear factor 3-gamma [K08038]
* Bhlha15 (102910470): class A basic helix-loop-helix protein 15 [K08040]
* Pklr (102922235): pyruvate kinase isozymes R/L [K12406; EC 2.7.1.40]
* Gck (102926975): glucokinase [K12407; EC 2.7.1.2]

Name of this pathway: Maturity onset diabetes of the young - Peromyscus maniculatus bairdii (prairie deer mouse)
KEGG pathway pmav04950
Class: Human Diseases > Endocrine and metabolic disease
